Organism: Brassica rapa ssp. Pekinensis
Source: ChinesecabbageCyc enzyme list, placed on PMN pathways by enzyme name (computationally predicted pathway/genome database)

Reaction steps:
1. ATP + L-methionine + H2O => S-adenosyl-L-methionine + phosphate + diphosphate (EC 2.5.1.6)
   enzyme: methionine adenosyltransferase, encoded by BRAA09G002430.3.5C, BRAA03G019080.3.5C, BRAA03G029920.3.5C, BRAA03G038390.3.5C, BRAA04G027350.3.5C, BRAA05G000730.3.5C, BRAA05G008400.3.5C, BRAA01G036480.3.5C
2. S-adenosyl-L-methionine + a demethylated methyl acceptor => S-adenosyl-L-homocysteine + a methylated methyl acceptor + H+ (EC 2.1.1)
   no enzyme is linked to this step in the database
3. S-adenosyl-L-homocysteine + H2O => L-homocysteine + adenosine (EC 3.3.1.1)
   enzyme: adenosylhomocysteinase, encoded by BRAA03G041360.3.5C, BRAA04G008760.3.5C, BRAA07G009520.3.5C, BRAA01G031110.3.5C, BRAA08G006320.3.5C

Genes (13): BRAA09G002430.3.5C, BRAA03G019080.3.5C, BRAA03G029920.3.5C, BRAA03G038390.3.5C, BRAA04G027350.3.5C, BRAA05G000730.3.5C, BRAA05G008400.3.5C, BRAA01G036480.3.5C, BRAA03G041360.3.5C, BRAA04G008760.3.5C, BRAA07G009520.3.5C, BRAA01G031110.3.5C, BRAA08G006320.3.5C

The pathway described above is: L-methionine degradation I (to L-homocysteine)

Identifier: METHIONINE-DEG1-PWY
Pathway class: L-methionine Degradation
Evidence in the reference record: computational

Summary (from the reference record of this pathway):
In the degradation pathway shown here, L-methionine is first metabolized toS-adenosyl-L-methionine (SAM), a compound that mediates most biological methylations. In the second reaction, the S-methyl group is transferred to other acceptors in a transmethylation step. The product, S-adenosyl-L-homocysteine, is then hydrolyzed to L-homocysteine and adenosine. L-homocysteine is a branch point. In rats and humans approximately half of the homocysteine formed is remethylated back to methionine via two salvage pathways, one involving methionine synthase (EC 2.1.1.13), and the other involving betaine-homocysteine S-methyltransferase (EC 2.1.1.5) (see methionine salvage II (mammalia)). The remainder of the homocysteine is degraded further. The first step is the condensation with serine to form L-cystathionine. cystathionine γ-lyase catalyzes cleavage of the C-γ-S bond of L-cystathionine, yielding L-cysteine, 2-oxobutanoate and ammonia in a transsulfuration reaction (see cysteine biosynthesis/homocysteine degradation) [PMID 3309559, 15539209].
